A KEGG organism pathway
Organism: Chelonia mydas (green sea turtle) (Eukaryotes > Animals > Reptiles > Testudines)
Genes are placed on KEGG's reference pathway by orthology. The organism may not use every step.

## Reaction sequence 1 (genes listed for only part of it)
(1) D-Glucose 1-phosphate => UDP-glucose. UTP + D-Glucose 1-phosphate <=> Diphosphate + UDP-glucose (R00289, EC 2.7.7.9). Catalysed by UTP--glucose-1-phosphate uridylyltransferase: UGP2 (102935605).
(2) UDP-glucose => UDP-glucuronate. UDP-glucose + H2O + 2 NAD+ <=> UDP-glucuronate + 2 NADH + 2 H+ (R00286, EC 1.1.1.22). Catalysed by UDPglucose 6-dehydrogenase: UGDH (102938999).
(3) UDP-glucuronate <=> beta-D-Glucuronoside. UDP-glucuronate + ROH <=> UDP + beta-D-Glucuronoside (R01383, EC 2.4.1.17). Catalysed by glucuronosyltransferase: 102936292, 102944299, 122462291.
(4) beta-D-Glucuronoside => D-Glucuronate. H2O + beta-D-Glucuronoside <=> D-Glucuronate + Alcohol (R01478, EC 3.2.1.31). Catalysed by beta-glucuronidase: GUSB (102932111); klotho: KL (102944632).
(5) D-Glucuronate <=> L-Gulonate. L-Gulonate + NADP+ <=> D-Glucuronate + NADPH + H+ (R01481, EC 1.1.1.2). Catalysed by alcohol dehydrogenase (NADP+): AKR1A1 (102932885).
(6) L-Gulonate <=> L-Gulono-1,4-lactone. L-Gulono-1,4-lactone + H2O <=> L-Gulonate (R02933, EC 3.1.1.17). Catalysed by gluconolactonase: RGN (102936132), 102939869.
(7) L-Gulono-1,4-lactone => Ascorbate. Reaction R03184 then R00647 or R10053. No gene is listed for this step.

## Further reactions
* myo-Inositol => D-Glucuronate. myo-Inositol + Oxygen <=> D-Glucuronate + H2O (R01184, EC 1.13.99.1). Catalysed by inositol oxygenase: MIOX (102929345).
* UDP-glucuronate => D-Glucuronate. UDP-glucuronate + H2O <=> UDP + D-Glucuronate (R08615, EC 2.4.1.17). Catalysed by glucuronosyltransferase: 102936292, 102944299, 122462291.
* D-Glucuronolactone <=> D-Glucarate. D-Glucuronolactone + NAD+ + 2 H2O <=> D-Glucarate + NADH + H+ (R02957, EC 1.2.1.3). Catalysed by aldehyde dehydrogenase (NAD+): ALDH3A2 (102934326), ALDH2 (102939350), ALDH16A1 (102939923); aldehyde dehydrogenase family 9 member A1: ALDH9A1 (102933952); aldehyde dehydrogenase family 7 member A1: ALDH7A1 (102940167).
* 2,5-Dioxopentanoate <=> 2-Oxoglutarate. 2,5-Dioxopentanoate + NADP+ + H2O <=> 2-Oxoglutarate + NADPH + H+ (R00264, EC 1.2.1.3). Catalysed by aldehyde dehydrogenase (NAD+): ALDH3A2, ALDH2, ALDH16A1.

This pathway is Ascorbate and aldarate metabolism - Chelonia mydas (green sea turtle).
KEGG pathway cmy00053
Class: Metabolism > Carbohydrate metabolism
